Glycerophospholipid metabolism in Pyrinomonas methylaliphatogenes type strain K22
Subsystem of EMBL GEMs Pyrinomonas methylaliphatogenes type strain K22, a genome-scale metabolic model of Pyrinomonas methylaliphatogenes type strain K22. It holds 127 reactions and 19 genes.
The model file names no subsystems; reactions are grouped by the subsystem or pathway that their identifiers have in BiGG, VMH, KEGG or MetaCyc, so a group may be only a fragment of its pathway.

reaction | equation | compartment | EC | gene rule | PMID
ACPPAT120: Acyl-(acyl carrier protein):phosphate acyltransferase (C12:0) | Dodecanoyl-ACP (n-C12:0ACP) + H+ + Phosphate => Acyl carrier protein + Dodecanoly-phosphate (n-C12:0) | cytosol | - | WP_041976949.1 | -
APG3PAT120: Acyl-phosphate:glycerol-3-phosphate acyltransferase (C12:0) | Dodecanoly-phosphate (n-C12:0) + Glycerol 3-phosphate => 1-dodecanoyl-sn-glycerol 3-phosphate + H+ + Phosphate | cytosol | - | WP_041976771.1 | -
AGPAT120: 1-tetradecanoyl-sn-glycerol 3-phosphate O-acyltransferase (n-C12:0) | 1-dodecanoyl-sn-glycerol 3-phosphate + Dodecanoyl-ACP (n-C12:0ACP) => Acyl carrier protein + 1,2-didodecanoyl-sn-glycerol 3-phosphate | cytosol | 2.3.1.51 | WP_041975296.1 or WP_083437830.1 | -
DASYN120: CDP-diacylglycerol synthetase (n-C12:0) | CTP + H+ + 1,2-didodecanoyl-sn-glycerol 3-phosphate => CDP-1,2-didodecanoylglycerol + Diphosphate | cytosol | 2.7.7.41 | WP_060635487.1 or WP_060635640.1 | -
PGSA120: Phosphatidylglycerol synthase (n-C12:0) | CDP-1,2-didodecanoylglycerol + Glycerol 3-phosphate => CMP + H+ + Phosphatidylglycerophosphate (didodecanoyl, n-C12:0) | cytosol | 2.7.8.5 | WP_041977224.1 or WP_083437839.1 | -
PGPP120: Phosphatidylglycerol phosphate phosphatase (n-C14:0) | H2O + Phosphatidylglycerophosphate (didodecanoyl, n-C12:0) => Phosphatidylglycerol (didodecanoyl, n-C12:0) + Phosphate | cytosol | 3.1.3.27 | WP_041978777.1 | -
PSSA120: Phosphatidylserine syntase (n-C12:0) | CDP-1,2-didodecanoylglycerol + L-Serine => CMP + H+ + Phosphatidylserine (didodecanoyl, n-C12:0) | cytosol | 2.7.8.8 | WP_041974712.1 | -
PSD120: Phosphatidylserine decarboxylase (n-C12:0) | H+ + Phosphatidylserine (didodecanoyl, n-C12:0) => CO2 + Phosphatidylethanolamine (didodecanoyl, n-C12:0) | cytosol | 4.1.1.65 | WP_041974713.1 | -
APH120: Acylphosphatase (C12:0) | Dodecanoly-phosphate (n-C12:0) + H2O => Dodecanoate (n-C12:0) + 2 H+ + Phosphate | cytosol | - | WP_041975830.1 | -
2AGPEAT120: 2-acyl-glycerophospho-ethanolamine acyltransferase (n-C12:0) | 2-Acyl-sn-glycero-3-phosphoethanolamine (n-C12:0) + ATP + Dodecanoate (n-C12:0) => AMP + Phosphatidylethanolamine (didodecanoyl, n-C12:0) + Diphosphate | cytosol | - | WP_041977111.1 | -
2AGPGAT120: 2-acyl-glycerophospho-glycerol acyltransferase (n-C12:0) | 2-Acyl-sn-glycero-3-phosphoglycerol (n-C12:0) + ATP + Dodecanoate (n-C12:0) => AMP + Phosphatidylglycerol (didodecanoyl, n-C12:0) + Diphosphate | cytosol | - | WP_041977111.1 | -
ACPPAT140: Acyl-(acyl carrier protein):phosphate acyltransferase (C14:0) | H+ + Myristoyl-ACP (n-C14:0ACP) + Phosphate => Acyl carrier protein + Tetradecanoyl-phosphate (n-C14:0) | cytosol | - | WP_041976949.1 | -
APG3PAT140: Acyl-phosphate:glycerol-3-phosphate acyltransferase (C14:0) | Glycerol 3-phosphate + Tetradecanoyl-phosphate (n-C14:0) => 1-tetradecanoyl-sn-glycerol 3-phosphate + H+ + Phosphate | cytosol | - | WP_041976771.1 | -
AGPAT140: 1-tetradecanoyl-sn-glycerol 3-phosphate O-acyltransferase (n-C14:0) | 1-tetradecanoyl-sn-glycerol 3-phosphate + Myristoyl-ACP (n-C14:0ACP) => Acyl carrier protein + 1,2-ditetradecanoyl-sn-glycerol 3-phosphate | cytosol | 2.3.1.51 | WP_041975296.1 or WP_083437830.1 | -
DASYN140: CDP-diacylglycerol synthetase (n-C14:0) | CTP + H+ + 1,2-ditetradecanoyl-sn-glycerol 3-phosphate => CDP-1,2-ditetradecanoylglycerol + Diphosphate | cytosol | 2.7.7.41 | WP_060635487.1 or WP_060635640.1 | -
PGSA140: Phosphatidylglycerol synthase (n-C14:0) | CDP-1,2-ditetradecanoylglycerol + Glycerol 3-phosphate => CMP + H+ + Phosphatidylglycerophosphate (ditetradecanoyl, n-C14:0) | cytosol | - | WP_041977224.1 or WP_083437839.1 | -
PGPP140: Phosphatidylglycerol phosphate phosphatase (n-C14:0) | H2O + Phosphatidylglycerophosphate (ditetradecanoyl, n-C14:0) => Phosphatidylglycerol (ditetradecanoyl, n-C14:0) + Phosphate | cytosol | - | WP_041978777.1 | -
APH140: Acylphosphatase (C14:0) | H2O + Tetradecanoyl-phosphate (n-C14:0) => 2 H+ + Phosphate + Tetradecanoate (n-C14:0) | cytosol | - | WP_041975830.1 | -
2AGPEAT140: 2-acyl-glycerophospho-ethanolamine acyltransferase (n-C14:0) | 2-Acyl-sn-glycero-3-phosphoethanolamine (n-C14:0) + ATP + Tetradecanoate (n-C14:0) => AMP + Phosphatidylethanolamine (ditetradecanoyl, n-C14:0) + Diphosphate | cytosol | - | WP_041977111.1 | -
2AGPGAT140: 2-acyl-glycerophospho-glycerol acyltransferase (n-C14:0) | 2-Acyl-sn-glycero-3-phosphoglycerol (n-C14:0) + ATP + Tetradecanoate (n-C14:0) => AMP + Phosphatidylglycerol (ditetradecanoyl, n-C14:0) + Diphosphate | cytosol | - | WP_041977111.1 | -
ACPPAT141: Acyl-(acyl carrier protein):phosphate acyltransferase (C14:1) | H+ + Phosphate + Cis-tetradec-7-enoyl-[acyl-carrier protein] (n-C14:1) => Acyl carrier protein + Tetradecanoyl-phosphate (n-C14:1) | cytosol | - | WP_041976949.1 | -
APG3PAT141: Acyl-phosphate:glycerol-3-phosphate acyltransferase (C14:1) | Glycerol 3-phosphate + Tetradecanoyl-phosphate (n-C14:1) => 1-tetradec-7-enoyl-sn-glycerol 3-phosphate + H+ + Phosphate | cytosol | - | WP_041976771.1 | -
AGPAT141: 1-tetradec-7-enoyl-sn-glycerol 3-phosphate O-acyltransferase (n-C14:1) | 1-tetradec-7-enoyl-sn-glycerol 3-phosphate + Cis-tetradec-7-enoyl-[acyl-carrier protein] (n-C14:1) => Acyl carrier protein + 1,2-ditetradec-7-enoyl-sn-glycerol 3-phosphate | cytosol | 2.3.1.51 | WP_041975296.1 or WP_083437830.1 | -
DASYN141: CDP-diacylglycerol synthetase (n-C14:1) | CTP + H+ + 1,2-ditetradec-7-enoyl-sn-glycerol 3-phosphate => CDP-1,2-ditetradec-7-enoylglycerol + Diphosphate | cytosol | 2.7.7.41 | WP_060635487.1 | -
PGSA141: Phosphatidylglycerol synthase (n-C14:1) | CDP-1,2-ditetradec-7-enoylglycerol + Glycerol 3-phosphate => CMP + H+ + Phosphatidylglycerophosphate (ditetradec-7-enoyl, n-C14:1) | cytosol | - | WP_083437839.1 | -
PGPP141: Phosphatidylglycerol phosphate phosphatase (n-C14:1) | H2O + Phosphatidylglycerophosphate (ditetradec-7-enoyl, n-C14:1) => Phosphatidylglycerol (ditetradec-7-enoyl, n-C14:1) + Phosphate | cytosol | - | WP_041978777.1 | -
APH141: Acylphosphatase (C14:1) | H2O + Tetradecanoyl-phosphate (n-C14:1) => 2 H+ + Phosphate + Tetradecenoate (n-C14:1) | cytosol | - | WP_041975830.1 | -
2AGPEAT141: 2-acyl-glycerophospho-ethanolamine acyltransferase (n-C14:1) | 2-Acyl-sn-glycero-3-phosphoethanolamine (n-C14:1) + ATP + Tetradecenoate (n-C14:1) => AMP + Phosphatidylethanolamine (ditetradec-7-enoyl, n-C14:1) + Diphosphate | cytosol | - | WP_041977111.1 | -
2AGPGAT141: 2-acyl-glycerophospho-glycerol acyltransferase (n-C14:1) | 2-Acyl-sn-glycero-3-phosphoglycerol (n-C14:1) + ATP + Tetradecenoate (n-C14:1) => AMP + Phosphatidylglycerol (ditetradec-7-enoyl, n-C14:1) + Diphosphate | cytosol | - | WP_041977111.1 | -
ACPPAT160: Acyl-(acyl carrier protein):phosphate acyltransferase (C16:0) | H+ + Palmitoyl-ACP (n-C16:0ACP) + Phosphate => Acyl carrier protein + Hexadecanoyl-phosphate (n-C16:0) | cytosol | - | WP_041976949.1 | -
APG3PAT160: Acyl-phosphate:glycerol-3-phosphate acyltransferase (C16:0) | Glycerol 3-phosphate + Hexadecanoyl-phosphate (n-C16:0) => 1-hexadecanoyl-sn-glycerol 3-phosphate + H+ + Phosphate | cytosol | - | WP_041976771.1 | -
AGPAT160: 1-hexadecanoyl-sn-glycerol 3-phosphate O-acyltransferase (n-C16:0) | 1-hexadecanoyl-sn-glycerol 3-phosphate + Palmitoyl-ACP (n-C16:0ACP) => Acyl carrier protein + 1,2-dihexadecanoyl-sn-glycerol 3-phosphate | cytosol | 2.3.1.51 | WP_041974172.1 or WP_041974596.1 or WP_041975296.1 or WP_083437830.1 | -
DASYN160: CDP-diacylglycerol synthetase (n-C16:0) | CTP + H+ + 1,2-dihexadecanoyl-sn-glycerol 3-phosphate => CDP-1,2-dihexadecanoylglycerol + Diphosphate | cytosol | 2.7.7.41 | WP_060635487.1 or WP_060635640.1 | -
PGSA160: Phosphatidylglycerol synthase (n-C16:0) | CDP-1,2-dihexadecanoylglycerol + Glycerol 3-phosphate => CMP + H+ + Phosphatidylglycerophosphate (dihexadecanoyl, n-C16:0) | cytosol | 2.7.8.5 | WP_041977224.1 or WP_083437839.1 | -
PGPP160: Phosphatidylglycerol phosphate phosphatase (n-C16:0) | H2O + Phosphatidylglycerophosphate (dihexadecanoyl, n-C16:0) => Phosphatidylglycerol (dihexadecanoyl, n-C16:0) + Phosphate | cytosol | 3.1.3.27 | WP_041978777.1 | -
PSSA160: Phosphatidylserine syntase (n-C16:0) | CDP-1,2-dihexadecanoylglycerol + L-Serine => CMP + H+ + Phosphatidylserine (dihexadecanoyl, n-C16:0) | cytosol | 2.7.8.8 | WP_041974712.1 | -
PSD160: Phosphatidylserine decarboxylase (n-C16:0) | H+ + Phosphatidylserine (dihexadecanoyl, n-C16:0) => CO2 + Phosphatidylethanolamine (dihexadecanoyl, n-C16:0) | cytosol | 4.1.1.65 | WP_041974713.1 | -
APH160: Acylphosphatase (C16:0) | H2O + Hexadecanoyl-phosphate (n-C16:0) => 2 H+ + Hexadecanoate (n-C16:0) + Phosphate | cytosol | - | WP_041975830.1 | -
2AGPEAT160: 2-acyl-glycerophospho-ethanolamine acyltransferase (n-C16:0) | 2-Acyl-sn-glycero-3-phosphoethanolamine (n-C16:0) + ATP + Hexadecanoate (n-C16:0) => AMP + Phosphatidylethanolamine (dihexadecanoyl, n-C16:0) + Diphosphate | cytosol | 2.3.1.40 | WP_041977111.1 | -
ACPPAT161: Acyl-(acyl carrier protein):phosphate acyltransferase (C16:1) | H+ + Cis-hexadec-9-enoyl-[acyl-carrier protein] (n-C16:1) + Phosphate => Acyl carrier protein + Hexadecanoyl-phosphate (n-C16:1) | cytosol | - | WP_041976949.1 | -
APG3PAT161: Acyl-phosphate:glycerol-3-phosphate acyltransferase (C16:1) | Glycerol 3-phosphate + Hexadecanoyl-phosphate (n-C16:1) => 1-hexadec-9-enoyl-sn-glycerol 3-phosphate + H+ + Phosphate | cytosol | - | WP_041976771.1 | -
AGPAT161: 1-hexadec-7-enoyl-sn-glycerol 3-phosphate O-acyltransferase (n-C16:1) | 1-hexadec-9-enoyl-sn-glycerol 3-phosphate + Cis-hexadec-9-enoyl-[acyl-carrier protein] (n-C16:1) => Acyl carrier protein + 1,2-dihexadec-9-enoyl-sn-glycerol 3-phosphate | cytosol | 2.3.1.51 | WP_041974172.1 or WP_041975296.1 or WP_083437830.1 | -
DASYN161: CDP-diacylglycerol synthetase (n-C16:1) | CTP + H+ + 1,2-dihexadec-9-enoyl-sn-glycerol 3-phosphate => CDP-1,2-dihexadec-9-enoylglycerol + Diphosphate | cytosol | 2.7.7.41 | WP_060635487.1 or WP_060635640.1 | -
PGSA161: Phosphatidylglycerol synthase (n-C16:1) | CDP-1,2-dihexadec-9-enoylglycerol + Glycerol 3-phosphate => CMP + H+ + Phosphatidylglycerophosphate (dihexadec-9-enoyl, n-C16:1) | cytosol | 2.7.8.5 | WP_041977224.1 or WP_083437839.1 | -
PGPP161: Phosphatidylglycerol phosphate phosphatase (n-C16:1) | H2O + Phosphatidylglycerophosphate (dihexadec-9-enoyl, n-C16:1) => Phosphatidylglycerol (dihexadec-9-enoyl, n-C16:1) + Phosphate | cytosol | 3.1.3.27 | WP_041978777.1 | -
PSSA161: Phosphatidylserine syntase (n-C16:1) | CDP-1,2-dihexadec-9-enoylglycerol + L-Serine => CMP + H+ + Phosphatidylserine (dihexadec-9-enoyl, n-C16:1) | cytosol | 2.7.8.8 | WP_041974712.1 | -
PSD161: Phosphatidylserine decarboxylase (n-C16:1) | H+ + Phosphatidylserine (dihexadec-9-enoyl, n-C16:1) => CO2 + Phosphatidylethanolamine (dihexadec-9enoyl, n-C16:1) | cytosol | 4.1.1.65 | WP_041974713.1 | -
APH161: Acylphosphatase (C16:1) | H2O + Hexadecanoyl-phosphate (n-C16:1) => 2 H+ + Hexadecenoate (n-C16:1) + Phosphate | cytosol | - | WP_041975830.1 | -
ACPPAT180: Acyl-(acyl carrier protein):phosphate acyltransferase (C18:0) | H+ + Octadecanoyl-ACP (n-C18:0ACP) + Phosphate => Acyl carrier protein + Octadecanoyl-phosphate (n-C18:0) | cytosol | - | WP_041976949.1 | -
APG3PAT180: Acyl-phosphate:glycerol-3-phosphate acyltransferase (C18:0) | Glycerol 3-phosphate + Octadecanoyl-phosphate (n-C18:0) => 1-octadecanoyl-sn-glycerol 3-phosphate + H+ + Phosphate | cytosol | - | WP_041976771.1 | -
AGPAT180: 1-octadecanoyl-sn-glycerol 3-phosphate O-acyltransferase (n-C18:0) | 1-octadecanoyl-sn-glycerol 3-phosphate + Octadecanoyl-ACP (n-C18:0ACP) => Acyl carrier protein + 1,2-dioctadecanoyl-sn-glycerol 3-phosphate | cytosol | 2.3.1.51 | WP_041974172.1 or WP_041975296.1 or WP_083437830.1 | -
DASYN180: CDP-diacylglycerol synthetase (n-C18:0) | CTP + H+ + 1,2-dioctadecanoyl-sn-glycerol 3-phosphate => CDP-1,2-dioctadecanoylglycerol + Diphosphate | cytosol | 2.7.7.41 | WP_060635487.1 or WP_060635640.1 | -
PGSA180: Phosphatidylglycerol synthase (n-C18:0) | CDP-1,2-dioctadecanoylglycerol + Glycerol 3-phosphate => CMP + H+ + Phosphatidylglycerophosphate (dioctadecanoyl, n-C18:0) | cytosol | 2.7.8.5 | WP_041977224.1 or WP_083437839.1 | -
PGPP180: Phosphatidylglycerol phosphate phosphatase (n-C18:0) | H2O + Phosphatidylglycerophosphate (dioctadecanoyl, n-C18:0) => Phosphatidylglycerol (dioctadecanoyl, n-C18:0) + Phosphate | cytosol | 3.1.3.27 | WP_041978777.1 | -
PSSA180: Phosphatidylserine syntase (n-C18:0) | CDP-1,2-dioctadecanoylglycerol + L-Serine => CMP + H+ + Phosphatidylserine (dioctadecanoyl, n-C18:0) | cytosol | 2.7.8.8 | WP_041974712.1 | -
PSD180: Phosphatidylserine decarboxylase (n-C18:0) | H+ + Phosphatidylserine (dioctadecanoyl, n-C18:0) => CO2 + Phosphatidylethanolamine (dioctadecanoyl, n-C18:0) | cytosol | 4.1.1.65 | WP_041974713.1 | -
APH180: Acylphosphatase (C18:0) | H2O + Octadecanoyl-phosphate (n-C18:0) => 2 H+ + Octadecanoate (n-C18:0) + Phosphate | cytosol | - | WP_041975830.1 | -
2AGPEAT180: 2-acyl-glycerophospho-ethanolamine acyltransferase (n-C18:0) | 2-Acyl-sn-glycero-3-phosphoethanolamine (n-C18:0) + ATP + Octadecanoate (n-C18:0) => AMP + Phosphatidylethanolamine (dioctadecanoyl, n-C18:0) + Diphosphate | cytosol | 2.3.1.40 | WP_041977111.1 | -
ACPPAT181: Acyl-(acyl carrier protein):phosphate acyltransferase (C18:1) | H+ + Cis-octadec-11-enoyl-[acyl-carrier protein] (n-C18:1) + Phosphate => Acyl carrier protein + Octadecanoyl-phosphate (n-C18:1) | cytosol | - | WP_041976949.1 | -
APG3PAT181: Acyl-phosphate:glycerol-3-phosphate acyltransferase (C18:1) | Glycerol 3-phosphate + Octadecanoyl-phosphate (n-C18:1) => 1-octadec-11-enoyl-sn-glycerol 3-phosphate + H+ + Phosphate | cytosol | - | WP_041976771.1 | -
AGPAT181: 1-octadec-7-enoyl-sn-glycerol 3-phosphate O-acyltransferase (n-C18:1) | 1-octadec-11-enoyl-sn-glycerol 3-phosphate + Cis-octadec-11-enoyl-[acyl-carrier protein] (n-C18:1) => Acyl carrier protein + 1,2-dioctadec-11-enoyl-sn-glycerol 3-phosphate | cytosol | 2.3.1.51 | WP_041974172.1 or WP_041975296.1 or WP_083437830.1 | -
DASYN181: CDP-diacylglycerol synthetase (n-C18:1) | CTP + H+ + 1,2-dioctadec-11-enoyl-sn-glycerol 3-phosphate => CDP-1,2-dioctadec-11-enoylglycerol + Diphosphate | cytosol | 2.7.7.41 | WP_060635487.1 or WP_060635640.1 | -
PGSA181: Phosphatidylglycerol synthase (n-C18:1) | CDP-1,2-dioctadec-11-enoylglycerol + Glycerol 3-phosphate => CMP + H+ + Phosphatidylglycerophosphate (dioctadec-11-enoyl, n-C18:1) | cytosol | 2.7.8.5 | WP_041977224.1 or WP_083437839.1 | -
PGPP181: Phosphatidylglycerol phosphate phosphatase (n-C18:1) | H2O + Phosphatidylglycerophosphate (dioctadec-11-enoyl, n-C18:1) => Phosphatidylglycerol (dioctadec-11-enoyl, n-C18:1) + Phosphate | cytosol | 3.1.3.27 | WP_041978777.1 | -
PSSA181: Phosphatidylserine syntase (n-C18:1) | CDP-1,2-dioctadec-11-enoylglycerol + L-Serine => CMP + H+ + Phosphatidylserine (dioctadec-11-enoyl, n-C18:1) | cytosol | 2.7.8.8 | WP_041974712.1 | -
PSD181: Phosphatidylserine decarboxylase (n-C18:1) | H+ + Phosphatidylserine (dioctadec-11-enoyl, n-C18:1) => CO2 + Phosphatidylethanolamine (dioctadec-11-enoyl, n-C18:1) | cytosol | 4.1.1.65 | WP_041974713.1 | -
APH181: Acylphosphatase (C18:1) | H2O + Octadecanoyl-phosphate (n-C18:1) => 2 H+ + Octadecenoate (n-C18:1) + Phosphate | cytosol | - | WP_041975830.1 | -
2AGPEAT181: 2-acyl-glycerophospho-ethanolamine acyltransferase (n-C18:1) | 2-Acyl-sn-glycero-3-phosphoethanolamine (n-C18:1) + ATP + Octadecenoate (n-C18:1) => AMP + Phosphatidylethanolamine (dioctadec-11-enoyl, n-C18:1) + Diphosphate | cytosol | - | WP_041977111.1 | -
2AGPGAT181: 2-acyl-glycerophospho-glycerol acyltransferase (n-C18:1) | 2-Acyl-sn-glycero-3-phosphoglycerol (n-C18:1) + ATP + Octadecenoate (n-C18:1) => AMP + Phosphatidylglycerol (dioctadec-11-enoyl, n-C18:1) + Diphosphate | cytosol | - | WP_041977111.1 | -
DAGK120: Diacylglycerol kinase (n-C12:0) | 1,2-Diacyl-sn-glycerol (didodecanoyl, n-C12:0) + ATP => ADP + H+ + 1,2-didodecanoyl-sn-glycerol 3-phosphate | cytosol | - | WP_041977782.1 | -
DAGK140: Diacylglycerol kinase (n-C14:0) | 1,2-Diacyl-sn-glycerol (ditetradecanoyl, n-C14:0) + ATP => ADP + H+ + 1,2-ditetradecanoyl-sn-glycerol 3-phosphate | cytosol | - | WP_041977782.1 | -
DAGK141: Diacylglycerol kinase (n-C14:1) | 1,2-Diacyl-sn-glycerol (ditetradec-7-enoyl, n-C14:1) + ATP => ADP + H+ + 1,2-ditetradec-7-enoyl-sn-glycerol 3-phosphate | cytosol | - | WP_041977782.1 | -
DAGK160: Diacylglycerol kinase (n-C16:0) | 1,2-Diacyl-sn-glycerol (dihexadecanoyl, n-C16:0) + ATP => ADP + H+ + 1,2-dihexadecanoyl-sn-glycerol 3-phosphate | cytosol | 2.7.1.107 | WP_041977782.1 | -
DAGK161: Diacylglycerol kinase (n-C16:1) | 1,2-Diacyl-sn-glycerol (dihexadec-9-enoyl, n-C16:1) + ATP => ADP + H+ + 1,2-dihexadec-9-enoyl-sn-glycerol 3-phosphate | cytosol | - | WP_041977782.1 | -
DAGK180: Diacylglycerol kinase (n-C18:0) | 1,2-Diacyl-sn-glycerol (dioctadecanoyl, n-C18:0) + ATP => ADP + H+ + 1,2-dioctadecanoyl-sn-glycerol 3-phosphate | cytosol | - | WP_041977782.1 | -
DAGK181: Diacylglycerol kinase (n-C18:1) | 1,2-Diacyl-sn-glycerol (dioctadec-11-enoyl, n-C18:1) + ATP => ADP + H+ + 1,2-dioctadec-11-enoyl-sn-glycerol 3-phosphate | cytosol | - | WP_041977782.1 | -
LPLIPAL2A140: Lysophospholipase L2 (2-acylglycerophosphotidate, n-C14:0) | 2-tetradecanoyl-sn-glycerol 3-phosphate + H2O => Glycerol 3-phosphate + 2 H+ + Tetradecanoate (n-C14:0) | cytosol | 3.1.1.5 | - | -
G3PD1: Glycerol-3-phosphate dehydrogenase (NAD) | Glycerol 3-phosphate + NAD+ <=> Dihydroxyacetone phosphate + H+ + NADH | cytosol | 1.1.1.94 | WP_041976551.1 or WP_041976772.1 | -
LPLIPAL2A141: Lysophospholipase L2 (2-acylglycerophosphotidate, n-C14:1) | 2-tetradec-7-enoyl-sn-glycerol 3-phosphate + H2O => Glycerol 3-phosphate + 2 H+ + Tetradecenoate (n-C14:1) | cytosol | 3.1.1.5 | - | -
LPLIPAL2A161: Lysophospholipase L2 (2-acylglycerophosphotidate, n-C16:1) | 2-hexadec-9-enoyl-sn-glycerol 3-phosphate + H2O => Glycerol 3-phosphate + 2 H+ + Hexadecenoate (n-C16:1) | cytosol | - | - | -
PGPP120pp: Phosphatidylglycerol phosphate phosphatase (periplasm, n-C14:0) | H2O + Phosphatidylglycerophosphate (didodecanoyl, n-C12:0) => Phosphatidylglycerol (didodecanoyl, n-C12:0) + Phosphate | periplasm | 3.1.3.27 | WP_041978777.1 | -
CLPNS120pp: Cardiolipin synthase (periplasmic, n-C12:0) | 2 Phosphatidylglycerol (didodecanoyl, n-C12:0) <=> Cardiolipin (tetradodecanoyl, n-C12:0) + Glycerol | periplasm | - | WP_041974330.1 | -
CLPNH120pp: Cardiolipin hydrolase (periplasm, n-C12:0) | Cardiolipin (tetradodecanoyl, n-C12:0) + H2O => H+ + 1,2-didodecanoyl-sn-glycerol 3-phosphate + Phosphatidylglycerol (didodecanoyl, n-C12:0) | periplasm | - | - | -
PAPA120pp: Phosphatidate phosphatase (periplasmic, n-C12:0) | H2O + 1,2-didodecanoyl-sn-glycerol 3-phosphate => 1,2-Diacyl-sn-glycerol (didodecanoyl, n-C12:0) + Phosphate | periplasm | - | - | -
PLIPA1G120pp: Phospholipase A1 (phosphatidylglycerol, n-C12:0) (periplasm) | H2O + Phosphatidylglycerol (didodecanoyl, n-C12:0) => 2-Acyl-sn-glycero-3-phosphoglycerol (n-C12:0) + Dodecanoate (n-C12:0) + H+ | periplasm | - | - | -
CLPNS140pp: Cardiolipin synthase (periplasmic, n-C14:0) | 2 Phosphatidylglycerol (ditetradecanoyl, n-C14:0) <=> Cardiolipin (tetratetradecanoyl, n-C14:0) + Glycerol | periplasm | - | WP_041974330.1 | -
CLPNH140pp: Cardiolipin hydrolase (periplasm, n-C14:0) | Cardiolipin (tetratetradecanoyl, n-C14:0) + H2O => H+ + 1,2-ditetradecanoyl-sn-glycerol 3-phosphate + Phosphatidylglycerol (ditetradecanoyl, n-C14:0) | periplasm | - | - | -
PAPA140pp: Phosphatidate phosphatase (periplasmic, n-C14:0) | H2O + 1,2-ditetradecanoyl-sn-glycerol 3-phosphate => 1,2-Diacyl-sn-glycerol (ditetradecanoyl, n-C14:0) + Phosphate | periplasm | - | - | -
PLIPA1A140pp: Phospholipase A1 (phosphatidate, n-C14:0) (periplasm) | H2O + 1,2-ditetradecanoyl-sn-glycerol 3-phosphate => 2-tetradecanoyl-sn-glycerol 3-phosphate + Tetradecanoate (n-C14:0) | periplasm | 3.1.1.32 | - | -
PLIPA1G140pp: Phospholipase A1 (phosphatidylglycerol, n-C14:0) (periplasm) | H2O + Phosphatidylglycerol (ditetradecanoyl, n-C14:0) => 2-Acyl-sn-glycero-3-phosphoglycerol (n-C14:0) + H+ + Tetradecanoate (n-C14:0) | periplasm | - | - | -
CLPNS141pp: Cardiolipin synthase (periplasmic, n-C14:1) | 2 Phosphatidylglycerol (ditetradec-7-enoyl, n-C14:1) <=> Cardiolipin (tetratetradec-7-enoyl, n-C14:1) + Glycerol | periplasm | - | WP_041974330.1 | -
CLPNH141pp: Cardiolipin hydrolase (periplasm, n-C14:1) | Cardiolipin (tetratetradec-7-enoyl, n-C14:1) + H2O => H+ + 1,2-ditetradec-7-enoyl-sn-glycerol 3-phosphate + Phosphatidylglycerol (ditetradec-7-enoyl, n-C14:1) | periplasm | - | - | -
PAPA141pp: Phosphatidate phosphatase (periplasmic, n-C14:1) | H2O + 1,2-ditetradec-7-enoyl-sn-glycerol 3-phosphate => 1,2-Diacyl-sn-glycerol (ditetradec-7-enoyl, n-C14:1) + Phosphate | periplasm | - | - | -
PLIPA1A141pp: Phospholipase A1 (phosphatidate, n-C14:1) (periplasm) | H2O + 1,2-ditetradec-7-enoyl-sn-glycerol 3-phosphate => 2-tetradec-7-enoyl-sn-glycerol 3-phosphate + Tetradecenoate (n-C14:1) | periplasm | 3.1.1.32 | - | -
PLIPA1G141pp: Phospholipase A1 (phosphatidylglycerol, n-C14:1) (periplasm) | H2O + Phosphatidylglycerol (ditetradec-7-enoyl, n-C14:1) => 2-Acyl-sn-glycero-3-phosphoglycerol (n-C14:1) + H+ + Tetradecenoate (n-C14:1) | periplasm | - | - | -
CLPNS160pp: Cardiolipin synthase (periplasmic, n-C16:0) | 2 Phosphatidylglycerol (dihexadecanoyl, n-C16:0) <=> Cardiolipin (tetrahexadecanoyl, n-C16:0) + Glycerol | periplasm | - | WP_041974330.1 | -
CLPNH160pp: Cardiolipin hydrolase (periplasm, n-C16:0) | Cardiolipin (tetrahexadecanoyl, n-C16:0) + H2O => H+ + 1,2-dihexadecanoyl-sn-glycerol 3-phosphate + Phosphatidylglycerol (dihexadecanoyl, n-C16:0) | periplasm | - | - | -
PAPA160pp: Phosphatidate phosphatase (periplasmic, n-C16:0) | H2O + 1,2-dihexadecanoyl-sn-glycerol 3-phosphate => 1,2-Diacyl-sn-glycerol (dihexadecanoyl, n-C16:0) + Phosphate | periplasm | 3.1.3.4 | - | -
CLPNS161pp: Cardiolipin synthase (periplasmic, n-C16:1) | 2 Phosphatidylglycerol (dihexadec-9-enoyl, n-C16:1) <=> Cardiolipin (tetrahexadec-9-enoyl, n-C16:1) + Glycerol | periplasm | - | WP_041974330.1 | -
CLPNH161pp: Cardiolipin hydrolase (periplasm, n-C16:1) | Cardiolipin (tetrahexadec-9-enoyl, n-C16:1) + H2O => H+ + 1,2-dihexadec-9-enoyl-sn-glycerol 3-phosphate + Phosphatidylglycerol (dihexadec-9-enoyl, n-C16:1) | periplasm | - | - | -
PAPA161pp: Phosphatidate phosphatase (periplasmic, n-C16:1) | H2O + 1,2-dihexadec-9-enoyl-sn-glycerol 3-phosphate => 1,2-Diacyl-sn-glycerol (dihexadec-9-enoyl, n-C16:1) + Phosphate | periplasm | - | - | -
PLIPA1A161pp: Phospholipase A1 (phosphatidate, n-C16:1) (periplasm) | H2O + 1,2-dihexadec-9-enoyl-sn-glycerol 3-phosphate => 2-hexadec-9-enoyl-sn-glycerol 3-phosphate + Hexadecenoate (n-C16:1) | periplasm | - | - | -
CLPNS180pp: Cardiolipin synthase (periplasmic, n-C18:0) | 2 Phosphatidylglycerol (dioctadecanoyl, n-C18:0) <=> Cardiolipin (tetraoctadecanoyl, n-C18:0) + Glycerol | periplasm | - | WP_041974330.1 | -
CLPNH180pp: Cardiolipin hydrolase (periplasm, n-C18:0) | Cardiolipin (tetraoctadecanoyl, n-C18:0) + H2O => H+ + 1,2-dioctadecanoyl-sn-glycerol 3-phosphate + Phosphatidylglycerol (dioctadecanoyl, n-C18:0) | periplasm | - | - | -
PAPA180pp: Phosphatidate phosphatase (periplasmic, n-C18:0) | H2O + 1,2-dioctadecanoyl-sn-glycerol 3-phosphate => 1,2-Diacyl-sn-glycerol (dioctadecanoyl, n-C18:0) + Phosphate | periplasm | - | - | -
CLPNS181pp: Cardiolipin synthase (periplasmic, n-C18:1) | 2 Phosphatidylglycerol (dioctadec-11-enoyl, n-C18:1) <=> Cardiolipin (tetraoctadec-11-enoyl, n-C18:1) + Glycerol | periplasm | - | WP_041974330.1 | -
CLPNH181pp: Cardiolipin hydrolase (periplasm, n-C18:1) | Cardiolipin (tetraoctadec-11-enoyl, n-C18:1) + H2O => H+ + 1,2-dioctadec-11-enoyl-sn-glycerol 3-phosphate + Phosphatidylglycerol (dioctadec-11-enoyl, n-C18:1) | periplasm | - | - | -
PAPA181pp: Phosphatidate phosphatase (periplasmic, n-C18:1) | H2O + 1,2-dioctadec-11-enoyl-sn-glycerol 3-phosphate => 1,2-Diacyl-sn-glycerol (dioctadec-11-enoyl, n-C18:1) + Phosphate | periplasm | - | - | -
PLIPA2A181pp: Phospholipase A2 (phosphatidate, n-C18:1) (periplasm) | H2O + 1,2-dioctadec-11-enoyl-sn-glycerol 3-phosphate => 1-octadec-11-enoyl-sn-glycerol 3-phosphate + H+ + Octadecenoate (n-C18:1) | periplasm | - | - | -
LPLIPAL1A181pp: Lysophospholipase L1 (2-acylglycerophosphotidate, n-C18:1) (periplasm) | 1-octadec-11-enoyl-sn-glycerol 3-phosphate + H2O => Glycerol 3-phosphate + H+ + Octadecenoate (n-C18:1) | periplasm | - | - | -
PLIPA1G181pp: Phospholipase A1 (phosphatidylglycerol, n-C18:1) (periplasm) | H2O + Phosphatidylglycerol (dioctadec-11-enoyl, n-C18:1) => 2-Acyl-sn-glycero-3-phosphoglycerol (n-C18:1) + H+ + Octadecenoate (n-C18:1) | periplasm | - | - | -
PGPP140pp: Phosphatidylglycerol phosphate phosphatase (periplasm, n-C14:0) | H2O + Phosphatidylglycerophosphate (ditetradecanoyl, n-C14:0) => Phosphatidylglycerol (ditetradecanoyl, n-C14:0) + Phosphate | periplasm | - | WP_041978777.1 | -
PGPP141pp: Phosphatidylglycerol phosphate phosphatase (periplasm, n-C14:1) | H2O + Phosphatidylglycerophosphate (ditetradec-7-enoyl, n-C14:1) => Phosphatidylglycerol (ditetradec-7-enoyl, n-C14:1) + Phosphate | periplasm | - | WP_041978777.1 | -
PGPP160pp: Phosphatidylglycerol phosphate phosphatase (periplasm, n-C16:0) | H2O + Phosphatidylglycerophosphate (dihexadecanoyl, n-C16:0) => Phosphatidylglycerol (dihexadecanoyl, n-C16:0) + Phosphate | periplasm | 3.1.3.27 | WP_041978777.1 | -
PGPP161pp: Phosphatidylglycerol phosphate phosphatase (periplasm, n-C16:1) | H2O + Phosphatidylglycerophosphate (dihexadec-9-enoyl, n-C16:1) => Phosphatidylglycerol (dihexadec-9-enoyl, n-C16:1) + Phosphate | periplasm | 3.1.3.27 | WP_041978777.1 | -
PGPP180pp: Phosphatidylglycerol phosphate phosphatase (periplasm, n-C18:0) | H2O + Phosphatidylglycerophosphate (dioctadecanoyl, n-C18:0) => Phosphatidylglycerol (dioctadecanoyl, n-C18:0) + Phosphate | periplasm | 3.1.3.27 | WP_041978777.1 | -
PGPP181pp: Phosphatidylglycerol phosphate phosphatase (periplasm, n-C18:1) | H2O + Phosphatidylglycerophosphate (dioctadec-11-enoyl, n-C18:1) => Phosphatidylglycerol (dioctadec-11-enoyl, n-C18:1) + Phosphate | periplasm | 3.1.3.27 | WP_041978777.1 | -
PLIPA1E120pp: Phospholipase A1 (phosphatidylethanolamine, n-C12:0) (periplasm) | H2O + Phosphatidylethanolamine (didodecanoyl, n-C12:0) => 2-Acyl-sn-glycero-3-phosphoethanolamine (n-C12:0) + Dodecanoate (n-C12:0) + H+ | periplasm | - | - | -
PLIPA1E140pp: Phospholipase A1 (phosphatidylethanolamine, n-C14:0) (periplasm) | H2O + Phosphatidylethanolamine (ditetradecanoyl, n-C14:0) => 2-Acyl-sn-glycero-3-phosphoethanolamine (n-C14:0) + H+ + Tetradecanoate (n-C14:0) | periplasm | - | - | -
PLIPA1E141pp: Phospholipase A1 (phosphatidylethanolamine, n-C14:1) (periplasm) | H2O + Phosphatidylethanolamine (ditetradec-7-enoyl, n-C14:1) => 2-Acyl-sn-glycero-3-phosphoethanolamine (n-C14:1) + H+ + Tetradecenoate (n-C14:1) | periplasm | - | - | -
PLIPA1E181pp: Phospholipase A1 (phosphatidylethanolamine, n-C18:1) (periplasm) | H2O + Phosphatidylethanolamine (dioctadec-11-enoyl, n-C18:1) => 2-Acyl-sn-glycero-3-phosphoethanolamine (n-C18:1) + H+ + Octadecenoate (n-C18:1) | periplasm | - | - | -
PLIPA2E120pp: Phospholipase A2 (phosphatidylethanolamine, n-C12:0) (periplasm) | H2O + Phosphatidylethanolamine (didodecanoyl, n-C12:0) => 1-Acyl-sn-glycero-3-phosphoethanolamine (n-C12:0) + Dodecanoate (n-C12:0) + H+ | periplasm | - | - | -
LPLIPAL1E120pp: Lysophospholipase L1 (2-acylglycerophosphoethanolamine, n-C12:0) (periplasm) | 1-Acyl-sn-glycero-3-phosphoethanolamine (n-C12:0) + H2O => Dodecanoate (n-C12:0) + Sn-Glycero-3-phosphoethanolamine + H+ | periplasm | - | - | -
PLIPA2E160pp: Phospholipase A2 (phosphatidylethanolamine, n-C16:0) (periplasm) | H2O + Phosphatidylethanolamine (dihexadecanoyl, n-C16:0) => 1-Acyl-sn-glycero-3-phosphoethanolamine (n-C16:0) + H+ + Hexadecanoate (n-C16:0) | periplasm | - | - | -
LPLIPAL1E160pp: Lysophospholipase L1 (2-acylglycerophosphoethanolamine, n-C16:0) (periplasm) | 1-Acyl-sn-glycero-3-phosphoethanolamine (n-C16:0) + H2O => Sn-Glycero-3-phosphoethanolamine + H+ + Hexadecanoate (n-C16:0) | periplasm | - | - | -
PLIPA2E180pp: Phospholipase A2 (phosphatidylethanolamine, n-C18:0) (periplasm) | H2O + Phosphatidylethanolamine (dioctadecanoyl, n-C18:0) => 1-Acyl-sn-glycero-3-phosphoethanolamine (n-C18:0) + H+ + Octadecanoate (n-C18:0) | periplasm | - | - | -
LPLIPAL1E180pp: Lysophospholipase L1 (2-acylglycerophosphoethanolamine, n-C18:0) (periplasm) | 1-Acyl-sn-glycero-3-phosphoethanolamine (n-C18:0) + H2O => Sn-Glycero-3-phosphoethanolamine + H+ + Octadecanoate (n-C18:0) | periplasm | - | - | -